Selenocompound metabolism - Bradyrhizobium sp. BTAi1
KEGG pathway bbt00450
Organism: Bradyrhizobium sp. BTAi1 (Prokaryotes > Bacteria > Alphaproteobacteria > Bradyrhizobium)
Derived from the reference map by orthology, which does not show that the pathway is active here.
Class: Metabolism > Metabolism of other amino acids

[Reactions]
  L-Selenocysteine => L-Alanine + Hydrogen selenide. L-Selenocysteine + Reduced acceptor <=> Hydrogen selenide + L-Alanine + Acceptor (R03599, EC 4.4.1.16). Catalysed by cysteine desulfurase / selenocysteine lyase: sufS (BBta_5928), sufS (BBta_3969).
  Selenate => Adenylyl selenate. ATP + Selenate <=> Diphosphate + Adenylyl selenate (R04929, EC 2.7.7.4). Catalysed by bifunctional enzyme CysN/CysC: BBta_0327, cysNC (BBta_6984); sulfate adenylyltransferase subunit 2: BBta_0328, cysD (BBta_6983).
  L-Selenocystathionine => Selenohomocysteine. L-Selenocystathionine + H2O <=> Selenohomocysteine + Ammonia + Pyruvate (R04941, EC 4.4.1.13). Catalysed by cysteine-S-conjugate beta-lyase: metC (BBta_3922), BBta_3953, BBta_p0051.
  Selenohomocysteine => L-Selenomethionine. Selenohomocysteine + 5-Methyltetrahydropteroyltri-L-glutamate <=> L-Selenomethionine + Tetrahydropteroyltri-L-glutamate (R09365, EC 2.1.1.13, 2.1.1.14). Catalysed by 5-methyltetrahydrofolate--homocysteine methyltransferase: metH (BBta_7061); 5-methyltetrahydropteroyltriglutamate--homocysteine methyltransferase: BBta_5267, BBta_2188.
  L-Selenomethionine => Selenomethionyl-tRNA(Met). ATP + L-Selenomethionine + tRNA(Met) <=> AMP + Diphosphate + Selenomethionyl-tRNA(Met) (R04773, EC 6.1.1.10). Catalysed by methionyl-tRNA synthetase: BBta_4100.
  Selenite => Hydrogen selenide. Hydrogen selenide + 3 NADP+ + 3 H2O <=> Selenite + 3 NADPH + 5 H+ (R03596, EC 1.8.1.9). Catalysed by thioredoxin reductase (NADPH): trxB (BBta_6803), BBta_5550, BBta_0894.
  Methylselenic acid => Methaneselenol. 2 NADPH + 2 H+ + Methylselenic acid <=> 2 NADP+ + 2 H2O + Methaneselenol (R09372, EC 1.8.1.9). Catalysed by thioredoxin reductase (NADPH): trxB, BBta_5550, BBta_0894.
